# Potri.007G048900 targets

Organism: Populus trichocarpa
Source: PlantRegMap
Method: promoter motif matches that lie in conserved elements or pass the FunTFBS conservation filter

Targets with a functional binding site (FunTFBS) (1):
Potri.019G025100

Targets with a motif in a conserved element (19):
Potri.018G036400, Potri.008G225800, Potri.001G267600, Potri.008G221700, Potri.010G193700, Potri.008G089500, Potri.006G233100, Potri.006G008000, Potri.001G179800, Potri.001G189100, Potri.008G225500, Potri.013G140800, Potri.001G250200, Potri.006G226200, Potri.008G078000, Potri.015G048600, Potri.005G024700, Potri.004G223700, Potri.008G210900
